Regulon: Sevir.9G326300 targets (part 2 of 3)
Species: Setaria viridis
Database: PlantRegMap
Method: promoter scan with the factor's binding motif, no further support

Genes with the motif in their promoter, continued:
Sevir.6G037500, Sevir.2G351500, Sevir.1G280400, Sevir.8G255300, Sevir.5G201800, Sevir.1G383100, Sevir.9G166600, Sevir.2G047300, Sevir.7G178300, Sevir.9G125500, Sevir.9G204600, Sevir.7G129600, Sevir.3G004000, Sevir.1G346800, Sevir.5G008200, Sevir.4G095100, Sevir.6G199500, Sevir.8G185500, Sevir.4G004700, Sevir.3G089600, Sevir.7G054900, Sevir.9G501500, Sevir.2G453900, Sevir.6G092600, Sevir.8G223700,
Sevir.5G213700, Sevir.4G259700, Sevir.7G313100, Sevir.3G355500, Sevir.9G238500, Sevir.9G347700, Sevir.9G522200, Sevir.9G577700, Sevir.4G067900, Sevir.5G412200, Sevir.9G239100, Sevir.3G027700, Sevir.9G340000, Sevir.3G115500, Sevir.4G189800, Sevir.9G048300, Sevir.3G212700, Sevir.7G293900, Sevir.9G401800, Sevir.4G204200, Sevir.8G056900, Sevir.4G064600, Sevir.9G397000, Sevir.3G355300, Sevir.7G250700,
Sevir.7G280600, Sevir.9G375900, Sevir.7G098000, Sevir.7G199900, Sevir.9G476300, Sevir.3G393600, Sevir.2G032300, Sevir.1G344900, Sevir.5G218900, Sevir.4G143100, Sevir.3G090300, Sevir.3G277600, Sevir.6G063200, Sevir.6G086700, Sevir.7G077200, Sevir.2G343600, Sevir.2G238800, Sevir.9G156300, Sevir.1G203500, Sevir.J003500, Sevir.9G063100, Sevir.4G110700, Sevir.9G157900, Sevir.8G004800, Sevir.5G408500,
Sevir.9G072500, Sevir.3G380700, Sevir.2G354600, Sevir.2G290800, Sevir.6G163600, Sevir.2G117800, Sevir.1G063100, Sevir.4G078200, Sevir.5G231400, Sevir.8G175200, Sevir.3G120500, Sevir.9G530700, Sevir.2G400100, Sevir.2G065500, Sevir.3G289800, Sevir.9G120400, Sevir.2G429100, Sevir.6G042700, Sevir.4G121300, Sevir.2G369700, Sevir.9G439500, Sevir.5G283100, Sevir.2G351200, Sevir.8G223400, Sevir.5G091900,
Sevir.3G342000, Sevir.J010400, Sevir.1G369900, Sevir.6G073500, Sevir.7G037400, Sevir.5G137300, Sevir.9G124200, Sevir.3G375000, Sevir.2G311300, Sevir.8G161500, Sevir.5G070600, Sevir.3G089000, Sevir.4G060900, Sevir.6G236500, Sevir.3G305500, Sevir.1G118000, Sevir.2G119800, Sevir.6G225200, Sevir.2G445500, Sevir.2G128100, Sevir.7G222700, Sevir.2G446900, Sevir.8G035000, Sevir.7G264600, Sevir.2G026200,
Sevir.7G298900, Sevir.2G275200, Sevir.1G255400, Sevir.2G049000, Sevir.8G030300, Sevir.3G205900, Sevir.9G278900, Sevir.9G495200, Sevir.9G131900, Sevir.2G287900, Sevir.2G167500, Sevir.9G138000, Sevir.7G179600, Sevir.5G440200, Sevir.7G064700, Sevir.3G335100, Sevir.3G118100, Sevir.4G141000, Sevir.4G185500, Sevir.2G086500, Sevir.8G102500, Sevir.2G424900, Sevir.9G190300, Sevir.7G096200, Sevir.1G054900,
Sevir.5G104500, Sevir.2G353800, Sevir.5G105500, Sevir.8G111600, Sevir.2G027100, Sevir.1G220500, Sevir.3G395700, Sevir.7G296900, Sevir.2G286000, Sevir.3G163100, Sevir.4G103600, Sevir.7G114100, Sevir.1G248000, Sevir.3G137300, Sevir.8G236200, Sevir.6G022200, Sevir.7G100800, Sevir.1G121500, Sevir.4G095000, Sevir.7G195200, Sevir.4G069200, Sevir.2G457300, Sevir.9G484800, Sevir.3G072400, Sevir.7G034600,
Sevir.1G341500, Sevir.3G114100, Sevir.1G028800, Sevir.9G154000, Sevir.3G389800, Sevir.9G319600, Sevir.7G248900, Sevir.8G172600, Sevir.8G009500, Sevir.8G110700, Sevir.4G094600, Sevir.1G282500, Sevir.4G098500, Sevir.6G061000, Sevir.3G246800, Sevir.1G058300, Sevir.3G360300, Sevir.3G360200, Sevir.7G223100, Sevir.2G242000, Sevir.9G275700, Sevir.8G050200, Sevir.3G091700, Sevir.4G283400, Sevir.4G140100,
Sevir.5G424000, Sevir.1G240900, Sevir.5G470900, Sevir.1G003000, Sevir.2G117400, Sevir.9G034900, Sevir.6G082100, Sevir.4G067000, Sevir.7G121900, Sevir.3G098200, Sevir.2G181000, Sevir.3G364200, Sevir.9G437900, Sevir.3G152400, Sevir.7G297000, Sevir.7G279700, Sevir.1G005600, Sevir.7G155200, Sevir.7G138200, Sevir.4G096200, Sevir.4G283200, Sevir.7G241700, Sevir.3G420200, Sevir.4G167300, Sevir.2G325400,
Sevir.9G002500, Sevir.2G207600, Sevir.6G094400, Sevir.8G184600, Sevir.4G091100, Sevir.3G267700, Sevir.3G394500, Sevir.1G083000, Sevir.9G213700, Sevir.2G099700, Sevir.2G025500, Sevir.6G031900, Sevir.2G245000, Sevir.9G470400, Sevir.2G288700, Sevir.5G381600, Sevir.8G059900, Sevir.7G300000, Sevir.9G139800, Sevir.7G214800, Sevir.4G062400, Sevir.1G252900, Sevir.3G068300, Sevir.2G079100, Sevir.9G580600,
Sevir.5G098900, Sevir.J010100, Sevir.5G417300, Sevir.4G090200, Sevir.9G575400, Sevir.3G155300, Sevir.9G466200, Sevir.4G117100, Sevir.2G014000, Sevir.7G204100, Sevir.2G193100, Sevir.6G150600, Sevir.3G341900, Sevir.9G023500, Sevir.1G294800, Sevir.2G039400, Sevir.5G008100, Sevir.5G317200, Sevir.4G184300, Sevir.6G223500, Sevir.5G234400, Sevir.5G110100, Sevir.2G336500, Sevir.7G103300, Sevir.9G549800,
Sevir.1G221600, Sevir.4G293400, Sevir.4G221300, Sevir.4G026200, Sevir.6G102500, Sevir.2G166200, Sevir.1G317600, Sevir.2G323600, Sevir.9G125400, Sevir.2G058700, Sevir.4G002200, Sevir.8G170700, Sevir.4G068100, Sevir.9G162000, Sevir.9G485900, Sevir.6G149500, Sevir.5G317400, Sevir.8G073500, Sevir.7G207900, Sevir.1G136000, Sevir.4G012300, Sevir.6G076300, Sevir.1G349000, Sevir.9G412800, Sevir.9G249600,
Sevir.4G047500, Sevir.1G100500, Sevir.4G022500, Sevir.6G015600, Sevir.6G078100, Sevir.4G290300, Sevir.7G088500, Sevir.3G066000, Sevir.2G172100, Sevir.1G149200, Sevir.8G021300, Sevir.5G010200, Sevir.2G421700, Sevir.2G168500, Sevir.1G233000, Sevir.3G180000, Sevir.9G193200, Sevir.4G146200, Sevir.8G070300, Sevir.6G060300, Sevir.9G582100, Sevir.7G027200, Sevir.2G374500, Sevir.2G006500, Sevir.1G117300,
Sevir.9G494700, Sevir.5G073300, Sevir.5G291200, Sevir.2G107900, Sevir.2G323700, Sevir.9G227400, Sevir.9G554900, Sevir.6G041700, Sevir.9G419100, Sevir.2G202200, Sevir.9G254600, Sevir.4G298800, Sevir.9G148100, Sevir.2G126800, Sevir.8G205800, Sevir.5G045100, Sevir.5G414100, Sevir.6G004900, Sevir.9G246200, Sevir.8G162900, Sevir.5G434500, Sevir.4G304600, Sevir.2G416900, Sevir.1G168700, Sevir.9G104700,
Sevir.6G104200, Sevir.9G534700, Sevir.1G373200, Sevir.7G338800, Sevir.6G145500, Sevir.2G022500, Sevir.5G323600, Sevir.4G065800, Sevir.2G341900, Sevir.1G346600, Sevir.5G136600, Sevir.8G080300, Sevir.3G121900, Sevir.2G014800, Sevir.3G173100, Sevir.1G008900, Sevir.2G407300, Sevir.2G405200, Sevir.2G337600, Sevir.6G090900, Sevir.4G015100, Sevir.9G248000, Sevir.9G013700, Sevir.1G328700, Sevir.9G117800,
Sevir.9G492900, Sevir.9G582400, Sevir.7G028700, Sevir.9G465400, Sevir.2G103400, Sevir.5G275300, Sevir.4G205900, Sevir.4G053800, Sevir.2G042100, Sevir.5G344300, Sevir.6G191100, Sevir.6G142000, Sevir.9G269100, Sevir.1G119300, Sevir.9G500100, Sevir.9G112400, Sevir.3G360500, Sevir.6G035000, Sevir.5G108100, Sevir.1G357100, Sevir.4G141200, Sevir.4G031900, Sevir.2G337700, Sevir.9G084500, Sevir.4G120100,
Sevir.8G181800, Sevir.2G194000, Sevir.6G030600, Sevir.2G303300, Sevir.6G244900, Sevir.3G177000, Sevir.6G027900, Sevir.8G127300, Sevir.9G530000, Sevir.3G404700, Sevir.3G163000, Sevir.5G281000, Sevir.3G350300, Sevir.8G039300, Sevir.9G260100, Sevir.1G198400, Sevir.3G269300, Sevir.3G177100, Sevir.7G230900, Sevir.6G009500, Sevir.8G120700, Sevir.3G255900, Sevir.5G164100, Sevir.8G123900, Sevir.9G284700,
Sevir.5G260200, Sevir.3G032100, Sevir.2G291800, Sevir.3G066700, Sevir.3G154200, Sevir.3G122800, Sevir.4G093200, Sevir.8G069300, Sevir.5G158300, Sevir.1G041000, Sevir.4G123300, Sevir.4G277000, Sevir.1G153100, Sevir.9G173900, Sevir.3G402200, Sevir.2G216200, Sevir.2G237000, Sevir.4G208000, Sevir.8G181900, Sevir.4G057400, Sevir.2G057000, Sevir.4G289500, Sevir.4G114100, Sevir.2G278700, Sevir.3G187000,
Sevir.3G073700, Sevir.8G077600, Sevir.5G120900, Sevir.4G089400, Sevir.4G142500, Sevir.3G216000, Sevir.5G234600, Sevir.3G396700, Sevir.1G108700, Sevir.3G128200, Sevir.4G111700, Sevir.4G007300, Sevir.7G182000, Sevir.2G174900, Sevir.6G014400, Sevir.2G158700, Sevir.6G198900, Sevir.2G137300, Sevir.1G336000, Sevir.7G014500, Sevir.5G080900, Sevir.2G423000, Sevir.2G059600, Sevir.3G348100, Sevir.3G130700,
Sevir.5G253000, Sevir.3G219900, Sevir.8G138200, Sevir.1G159600, Sevir.2G092700, Sevir.2G421500, Sevir.3G158900, Sevir.1G360300, Sevir.8G249800, Sevir.6G061500, Sevir.8G048800, Sevir.8G179400, Sevir.5G254600, Sevir.9G231900, Sevir.7G096500, Sevir.1G304200, Sevir.2G426900, Sevir.5G037300, Sevir.3G399200, Sevir.2G456700, Sevir.9G142400, Sevir.3G040900, Sevir.3G218500, Sevir.4G050900, Sevir.8G029300,
Sevir.9G479200, Sevir.6G231500, Sevir.8G030100, Sevir.5G469400, Sevir.6G033600, Sevir.3G229400, Sevir.2G393700, Sevir.3G137900, Sevir.9G472000, Sevir.5G379000, Sevir.2G315000, Sevir.8G064800, Sevir.7G054400, Sevir.8G192700, Sevir.6G008900, Sevir.4G025400, Sevir.2G203700, Sevir.1G235500, Sevir.1G196800, Sevir.7G321900, Sevir.1G365100, Sevir.2G435600, Sevir.3G078500, Sevir.7G021200, Sevir.1G087900,
Sevir.2G053900, Sevir.7G116000, Sevir.1G112900, Sevir.2G103800, Sevir.9G312400, Sevir.6G117800, Sevir.3G292900, Sevir.3G297700, Sevir.3G350400, Sevir.3G276400, Sevir.9G283100, Sevir.9G006700, Sevir.3G100800, Sevir.2G058300, Sevir.2G450500, Sevir.7G249700, Sevir.7G065800, Sevir.7G168200, Sevir.3G418900, Sevir.2G005800, Sevir.3G307800, Sevir.7G251200, Sevir.2G348500, Sevir.3G150000, Sevir.9G064700,
Sevir.9G174200, Sevir.7G026300, Sevir.7G329300, Sevir.1G132500, Sevir.7G268800, Sevir.1G285000, Sevir.8G174500, Sevir.2G021100, Sevir.4G025600, Sevir.9G002400, Sevir.8G246700, Sevir.7G079300, Sevir.6G135400, Sevir.8G161400, Sevir.9G071900, Sevir.1G258500, Sevir.3G148600, Sevir.2G017700, Sevir.6G222600, Sevir.4G104800, Sevir.2G309900, Sevir.9G051300, Sevir.4G032000, Sevir.2G266400, Sevir.2G452200,
Sevir.9G153000, Sevir.3G300900, Sevir.3G325000, Sevir.6G249200, Sevir.1G057300, Sevir.1G188600, Sevir.3G154700, Sevir.7G022800, Sevir.2G419100, Sevir.3G335000, Sevir.4G229500, Sevir.2G090000, Sevir.9G488200, Sevir.6G014100, Sevir.3G022400, Sevir.2G265500, Sevir.2G276100, Sevir.3G290500, Sevir.7G060200, Sevir.5G060500, Sevir.9G482000, Sevir.2G020200, Sevir.6G226000, Sevir.2G209100, Sevir.9G003800,
Sevir.9G420700, Sevir.5G292500, Sevir.9G153800, Sevir.6G015100, Sevir.4G058700, Sevir.7G251000, Sevir.7G063000, Sevir.4G067200, Sevir.6G206600, Sevir.4G287100, Sevir.9G198200, Sevir.3G270800, Sevir.7G293100, Sevir.7G096300, Sevir.9G389400, Sevir.5G245400, Sevir.1G296000, Sevir.1G382900, Sevir.4G057500, Sevir.2G451600, Sevir.2G427500, Sevir.7G051200, Sevir.7G172500, Sevir.1G381100, Sevir.2G077200,
Sevir.5G315200, Sevir.9G303700, Sevir.5G075900, Sevir.7G183000, Sevir.7G305500, Sevir.2G338900, Sevir.1G196700, Sevir.1G007000, Sevir.2G028700, Sevir.4G106000, Sevir.9G422200, Sevir.4G157800, Sevir.3G286200, Sevir.5G037400, Sevir.1G379800, Sevir.3G350000, Sevir.8G089700, Sevir.2G024300, Sevir.6G186700, Sevir.9G033300, Sevir.5G112600, Sevir.2G234200, Sevir.1G155100, Sevir.5G021100, Sevir.3G258000,
Sevir.4G074000, Sevir.2G449000, Sevir.2G402500, Sevir.1G089400, Sevir.6G098800, Sevir.6G018900, Sevir.5G184300, Sevir.9G481000, Sevir.2G032800, Sevir.1G196100, Sevir.5G405400, Sevir.4G246600, Sevir.3G003500, Sevir.4G211400, Sevir.9G156600, Sevir.4G195200, Sevir.5G037600, Sevir.6G226400, Sevir.2G068600, Sevir.6G170700, Sevir.9G204900, Sevir.7G231100, Sevir.2G368200, Sevir.9G072800, Sevir.6G193100,
Sevir.2G097800, Sevir.8G152900, Sevir.7G338400, Sevir.6G255600, Sevir.6G184400, Sevir.9G538900, Sevir.7G125600, Sevir.2G187600, Sevir.1G047100, Sevir.6G210000, Sevir.8G257100, Sevir.7G037300, Sevir.7G182500, Sevir.5G269400, Sevir.9G027400, Sevir.4G261100, Sevir.1G024000, Sevir.3G419000, Sevir.8G208400, Sevir.3G031400, Sevir.2G111700, Sevir.8G055400, Sevir.8G039200, Sevir.2G409500, Sevir.1G078900,
Sevir.2G048200, Sevir.2G317500, Sevir.1G161200, Sevir.4G108300, Sevir.6G073100, Sevir.6G248900, Sevir.3G119300, Sevir.3G200700, Sevir.5G387800, Sevir.3G355900, Sevir.5G041600, Sevir.5G084500, Sevir.1G308200, Sevir.9G344100, Sevir.1G327500, Sevir.9G177200, Sevir.3G289200, Sevir.8G060300, Sevir.5G105000, Sevir.2G020500, Sevir.3G280300, Sevir.2G057900, Sevir.2G259800, Sevir.9G105300, Sevir.9G083800,
Sevir.3G037800, Sevir.9G160500, Sevir.9G057600, Sevir.2G404500, Sevir.3G382800, Sevir.8G205600, Sevir.2G110600, Sevir.9G378200, Sevir.3G360600, Sevir.4G206900, Sevir.7G204400, Sevir.1G375500, Sevir.8G057000, Sevir.1G080000, Sevir.4G295700, Sevir.8G001400, Sevir.3G364800, Sevir.3G065900, Sevir.6G161100, Sevir.9G028800, Sevir.6G236900, Sevir.9G130400, Sevir.2G044300, Sevir.7G033100, Sevir.5G212900,
Sevir.7G200000, Sevir.8G197500, Sevir.6G224300, Sevir.2G006900, Sevir.3G361100, Sevir.9G292300, Sevir.3G404900, Sevir.6G209800, Sevir.9G413700, Sevir.9G468600, Sevir.2G019000, Sevir.4G009400, Sevir.8G064000, Sevir.2G447100, Sevir.3G364500, Sevir.3G101600, Sevir.1G091100, Sevir.8G219100, Sevir.1G287700, Sevir.2G085000, Sevir.7G143800, Sevir.3G094500, Sevir.3G406700, Sevir.9G451300, Sevir.1G174700,
Sevir.8G000100, Sevir.9G433000, Sevir.8G158500, Sevir.9G493000, Sevir.1G232400, Sevir.3G042000, Sevir.1G173500, Sevir.7G340600, Sevir.5G100100, Sevir.1G147700, Sevir.7G079700, Sevir.5G426000, Sevir.8G203400, Sevir.2G024100, Sevir.1G125600, Sevir.6G071600, Sevir.4G180700, Sevir.5G083400, Sevir.4G075000, Sevir.4G287800, Sevir.1G284100, Sevir.2G137800, Sevir.6G028000, Sevir.4G008600, Sevir.5G420200,
Sevir.3G108300, Sevir.5G135400, Sevir.3G355200, Sevir.4G058800, Sevir.7G037200, Sevir.4G255700, Sevir.2G332600, Sevir.5G009800, Sevir.2G380200, Sevir.1G209700, Sevir.5G007900, Sevir.5G025300, Sevir.3G042900, Sevir.1G363800, Sevir.3G143200, Sevir.5G324800, Sevir.6G011800, Sevir.3G082500, Sevir.4G228700, Sevir.3G339300, Sevir.7G219700, Sevir.8G211500, Sevir.8G078000, Sevir.8G218400, Sevir.5G150900,
Sevir.4G107700, Sevir.5G210900, Sevir.4G283300, Sevir.5G000600, Sevir.1G033600, Sevir.9G525600, Sevir.6G236400, Sevir.5G193900, Sevir.5G305000, Sevir.2G434200, Sevir.4G185300, Sevir.7G245500, Sevir.6G178300, Sevir.4G084100, Sevir.5G409000, Sevir.5G321500, Sevir.9G155400, Sevir.7G047100, Sevir.4G213200, Sevir.3G104100, Sevir.2G017100, Sevir.7G083200, Sevir.6G189900, Sevir.1G098000, Sevir.4G216900,
Sevir.8G224300, Sevir.3G176500, Sevir.9G573700, Sevir.4G055900, Sevir.8G173700, Sevir.4G273500, Sevir.9G505600, Sevir.8G019100, Sevir.1G168600, Sevir.6G074900, Sevir.9G255400, Sevir.5G347800, Sevir.8G165200, Sevir.9G444200, Sevir.4G118200, Sevir.1G173300, Sevir.4G286800, Sevir.4G222100, Sevir.1G328000, Sevir.5G437800, Sevir.7G044200, Sevir.5G004700, Sevir.1G251200, Sevir.3G204700, Sevir.3G338500,
Sevir.1G052600, Sevir.8G199500, Sevir.3G360000, Sevir.2G456400, Sevir.9G250000, Sevir.7G136000, Sevir.5G126300, Sevir.1G085300, Sevir.6G226500, Sevir.1G324900, Sevir.4G052900, Sevir.3G262900, Sevir.1G270600, Sevir.2G237900, Sevir.3G286900, Sevir.6G067600, Sevir.1G010400, Sevir.8G014900, Sevir.8G144100, Sevir.4G291600, Sevir.9G009400, Sevir.4G200000, Sevir.7G029300, Sevir.2G077300, Sevir.4G268600,
Sevir.2G401200, Sevir.9G181600, Sevir.6G219800, Sevir.8G207400, Sevir.9G060200, Sevir.2G218900, Sevir.3G254700, Sevir.9G276700, Sevir.8G052900, Sevir.3G275000, Sevir.4G179600, Sevir.2G175700, Sevir.3G403600, Sevir.9G395300, Sevir.9G249900, Sevir.2G005700, Sevir.8G175500, Sevir.4G240900, Sevir.6G181300, Sevir.2G095700, Sevir.8G060000, Sevir.4G061100, Sevir.4G217300, Sevir.8G066600, Sevir.1G140900,
Sevir.7G008300, Sevir.8G023800, Sevir.8G084800, Sevir.9G139400, Sevir.9G520100, Sevir.2G438500, Sevir.7G312500, Sevir.6G207600, Sevir.5G371500, Sevir.4G270100, Sevir.2G127400, Sevir.6G221300, Sevir.4G124100, Sevir.3G137000, Sevir.2G256400, Sevir.4G020100, Sevir.9G149200, Sevir.4G221700, Sevir.8G209600, Sevir.6G210800, Sevir.8G096000, Sevir.8G256300, Sevir.7G132100, Sevir.6G254400, Sevir.9G527400,
Sevir.5G169500, Sevir.7G320200, Sevir.6G055300, Sevir.5G411200, Sevir.9G179600, Sevir.5G304200, Sevir.9G557200, Sevir.2G400300, Sevir.2G031800, Sevir.2G321000, Sevir.3G129500, Sevir.1G336100, Sevir.7G095200, Sevir.2G046100, Sevir.2G196400, Sevir.7G271400, Sevir.3G372900, Sevir.1G273500, Sevir.4G287000, Sevir.5G310500, Sevir.8G214600, Sevir.2G206800, Sevir.1G185500, Sevir.1G090900, Sevir.2G369200,
Sevir.6G080900, Sevir.2G037500, Sevir.4G126800, Sevir.4G299500, Sevir.4G232200, Sevir.3G369800, Sevir.4G227400, Sevir.2G349900, Sevir.8G239400, Sevir.6G152600, Sevir.9G280800, Sevir.4G019900, Sevir.2G013900, Sevir.7G109200, Sevir.3G293400, Sevir.9G405300, Sevir.7G113200, Sevir.4G060700, Sevir.4G204300, Sevir.6G167900, Sevir.5G054900, Sevir.9G160100, Sevir.9G178400, Sevir.8G085000, Sevir.1G286600,
Sevir.7G214600, Sevir.5G163200, Sevir.6G082000, Sevir.5G181600, Sevir.9G550800, Sevir.4G037500, Sevir.5G153600, Sevir.8G075700, Sevir.5G205200, Sevir.9G092300, Sevir.6G234100, Sevir.1G297100, Sevir.2G272300, Sevir.5G386100, Sevir.1G294400, Sevir.7G002100, Sevir.8G189200, Sevir.2G249700, Sevir.1G025000, Sevir.8G260700, Sevir.3G202600, Sevir.9G218600, Sevir.5G110200, Sevir.2G149700, Sevir.3G071600,
Sevir.1G279800, Sevir.3G258400, Sevir.2G200800, Sevir.1G220200, Sevir.7G009900, Sevir.2G044700, Sevir.8G237700, Sevir.8G242800, Sevir.8G196400, Sevir.5G065300, Sevir.6G246600, Sevir.7G167500, Sevir.3G166200, Sevir.7G051000, Sevir.3G239800, Sevir.9G120700, Sevir.6G189200, Sevir.8G232900, Sevir.3G027200, Sevir.3G021100, Sevir.7G318800, Sevir.9G289800, Sevir.8G160900, Sevir.1G229000, Sevir.7G234700,
Sevir.2G308700, Sevir.9G293400, Sevir.3G189200, Sevir.6G190500, Sevir.5G307400, Sevir.9G198800, Sevir.1G180900, Sevir.5G015000, Sevir.9G019400, Sevir.5G417800, Sevir.8G084300, Sevir.1G331300, Sevir.7G163100, Sevir.9G331600, Sevir.8G009000, Sevir.6G154700, Sevir.3G356600, Sevir.5G109000, Sevir.4G201100, Sevir.6G125900, Sevir.1G234500, Sevir.9G304300, Sevir.6G064800, Sevir.1G076400, Sevir.8G011500,
Sevir.9G044300, Sevir.5G416500, Sevir.6G218800, Sevir.2G352600, Sevir.4G071600, Sevir.8G253500, Sevir.2G244700, Sevir.3G254200, Sevir.4G089700, Sevir.4G203100, Sevir.7G169800, Sevir.8G206800, Sevir.3G288000, Sevir.7G300600, Sevir.6G201200, Sevir.7G225200, Sevir.7G296500, Sevir.5G305400, Sevir.5G440900, Sevir.6G202300, Sevir.2G061700, Sevir.4G262400, Sevir.9G242600, Sevir.7G034200, Sevir.6G252600,
Sevir.9G384000, Sevir.7G297400, Sevir.9G185500, Sevir.2G056700, Sevir.4G274800, Sevir.3G072800, Sevir.1G210800, Sevir.7G208500, Sevir.9G114400, Sevir.2G125400, Sevir.6G260400, Sevir.9G330100, Sevir.3G020900, Sevir.2G219500, Sevir.5G278300, Sevir.4G212900, Sevir.9G288000, Sevir.5G094600, Sevir.5G038200, Sevir.1G298000, Sevir.J011000, Sevir.2G110700, Sevir.8G009700, Sevir.2G176700, Sevir.1G072200,
Sevir.8G073600, Sevir.3G084400, Sevir.4G295600, Sevir.4G158500, Sevir.5G113600, Sevir.1G287300, Sevir.5G414300, Sevir.1G374400, Sevir.2G374800, Sevir.5G221400, Sevir.5G459200, Sevir.9G315900, Sevir.4G088000, Sevir.9G576000, Sevir.8G184500, Sevir.5G188900, Sevir.9G271400, Sevir.7G115300, Sevir.9G076200, Sevir.4G029900, Sevir.9G439700, Sevir.6G187300, Sevir.9G515500, Sevir.8G227600, Sevir.1G208300,
Sevir.3G412800, Sevir.4G164900, Sevir.3G318300, Sevir.8G199200, Sevir.5G274500, Sevir.6G140300, Sevir.9G397900, Sevir.2G172000, Sevir.2G304200, Sevir.3G002700, Sevir.2G396400, Sevir.1G024700, Sevir.4G185100, Sevir.9G380500, Sevir.9G091900, Sevir.8G054900, Sevir.8G142600, Sevir.8G240200, Sevir.3G311500, Sevir.7G030300, Sevir.4G267000, Sevir.3G416800, Sevir.2G299100, Sevir.9G409100, Sevir.5G172700,
Sevir.8G238100, Sevir.3G041900, Sevir.8G144200, Sevir.5G428500, Sevir.5G154700, Sevir.2G125600, Sevir.7G130500, Sevir.1G376100, Sevir.3G423300, Sevir.3G138200, Sevir.8G258100, Sevir.7G027600, Sevir.9G095100, Sevir.7G033800, Sevir.5G067400, Sevir.2G424500, Sevir.1G380000, Sevir.9G436700, Sevir.9G461800, Sevir.9G548200, Sevir.2G058200, Sevir.6G140500, Sevir.2G090700, Sevir.1G308800, Sevir.9G158200,
Sevir.3G207200, Sevir.9G352800, Sevir.3G287400, Sevir.2G209400, Sevir.2G013800, Sevir.5G169600, Sevir.9G137200, Sevir.9G510700, Sevir.3G368700, Sevir.3G393300, Sevir.7G298400, Sevir.2G295600, Sevir.7G292900, Sevir.2G143100, Sevir.2G088300, Sevir.6G152200, Sevir.5G324600, Sevir.2G149800, Sevir.8G136200, Sevir.2G286900, Sevir.8G151300, Sevir.9G237500, Sevir.1G253600, Sevir.4G049600, Sevir.3G076200,
Sevir.5G325500, Sevir.7G328300, Sevir.9G038400, Sevir.7G062300, Sevir.2G191400, Sevir.5G195900, Sevir.5G177500, Sevir.1G136300, Sevir.2G370000, Sevir.1G144700, Sevir.1G151900, Sevir.2G361300, Sevir.7G082700, Sevir.5G450100, Sevir.9G184900, Sevir.4G051500, Sevir.2G128600, Sevir.4G183100, Sevir.8G074300, Sevir.9G544900, Sevir.9G573200, Sevir.4G034600, Sevir.2G308900, Sevir.9G289100, Sevir.5G191000,
Sevir.9G448300, Sevir.3G062600, Sevir.8G119200, Sevir.2G198700, Sevir.2G335300, Sevir.4G087300, Sevir.8G126300, Sevir.8G194100, Sevir.7G190100, Sevir.8G025900, Sevir.7G168500, Sevir.7G238700, Sevir.8G045100, Sevir.3G332400, Sevir.6G228600, Sevir.2G161500, Sevir.9G150800, Sevir.7G008500, Sevir.4G214300, Sevir.4G069900, Sevir.6G136500, Sevir.8G261100, Sevir.9G240200, Sevir.4G206000, Sevir.4G273000,
Sevir.9G143900, Sevir.9G337400, Sevir.9G465200, Sevir.5G382300, Sevir.4G261500, Sevir.3G149300, Sevir.1G386000, Sevir.9G411300, Sevir.3G025800, Sevir.4G280400, Sevir.5G401600, Sevir.3G205600, Sevir.3G191700, Sevir.5G226200, Sevir.4G163800, Sevir.7G208800, Sevir.3G234500, Sevir.4G141100, Sevir.9G377000, Sevir.9G371700, Sevir.2G361200, Sevir.5G126800, Sevir.4G277600, Sevir.6G142100, Sevir.7G186700,
Sevir.6G217200, Sevir.8G018600, Sevir.1G357300, Sevir.3G067500, Sevir.1G380100, Sevir.2G051600, Sevir.1G309800, Sevir.9G004900, Sevir.1G005200, Sevir.2G199600, Sevir.2G136400, Sevir.2G233500, Sevir.5G149800, Sevir.3G026400, Sevir.9G102800, Sevir.2G141200, Sevir.6G080700, Sevir.5G166700, Sevir.9G341400, Sevir.9G326800, Sevir.9G559400, Sevir.1G025700, Sevir.1G352000, Sevir.5G119900, Sevir.1G033400,
Sevir.5G065700, Sevir.3G159400, Sevir.9G050800, Sevir.5G258300, Sevir.5G179600, Sevir.5G035700, Sevir.4G023000, Sevir.9G182000, Sevir.9G104300, Sevir.1G101600, Sevir.2G285600, Sevir.9G505000, Sevir.1G232600, Sevir.6G014500, Sevir.4G066900, Sevir.7G340200, Sevir.5G464100, Sevir.9G025800, Sevir.4G266600, Sevir.3G299900, Sevir.2G188900, Sevir.9G175800, Sevir.9G552900, Sevir.3G388100, Sevir.9G058700,
Sevir.4G215000, Sevir.1G046000, Sevir.6G045500, Sevir.3G401700, Sevir.8G243500, Sevir.5G430700, Sevir.8G165100, Sevir.8G181400, Sevir.8G081400, Sevir.7G114900, Sevir.7G224700, Sevir.6G156700, Sevir.3G411700, Sevir.1G131700, Sevir.2G054900, Sevir.1G031400, Sevir.7G212500, Sevir.7G025300, Sevir.7G030700, Sevir.6G237500, Sevir.9G246000, Sevir.2G184800, Sevir.5G259700, Sevir.2G332500, Sevir.2G388800,
Sevir.8G143400, Sevir.1G056600, Sevir.2G187700, Sevir.2G441800, Sevir.5G105600, Sevir.8G134000, Sevir.8G154900, Sevir.4G092400, Sevir.6G233100, Sevir.3G190800, Sevir.8G128100, Sevir.5G470800, Sevir.8G232200, Sevir.1G145900, Sevir.6G017400, Sevir.1G245700, Sevir.4G193500, Sevir.4G226300, Sevir.4G184500, Sevir.9G343500, Sevir.7G168100, Sevir.6G235300, Sevir.1G118600, Sevir.1G193400, Sevir.2G020300,
Sevir.9G094200, Sevir.1G343000, Sevir.7G114500, Sevir.1G051900, Sevir.2G098100, Sevir.2G274200, Sevir.3G331900, Sevir.5G285100, Sevir.8G054800, Sevir.2G186500, Sevir.1G073100, Sevir.5G385000, Sevir.9G156000, Sevir.2G177000, Sevir.2G408100, Sevir.9G316100, Sevir.3G362700, Sevir.9G416400, Sevir.3G379000, Sevir.5G445400, Sevir.7G159600, Sevir.9G388000, Sevir.8G045000, Sevir.2G338100, Sevir.6G220900,
Sevir.6G162400, Sevir.3G338300, Sevir.5G106000, Sevir.3G055500, Sevir.2G044500, Sevir.6G039700, Sevir.4G071700, Sevir.6G085400, Sevir.6G152000, Sevir.5G141600, Sevir.6G214400, Sevir.7G174900, Sevir.3G341200, Sevir.7G324300, Sevir.5G473300, Sevir.9G224100, Sevir.2G028000, Sevir.9G096900, Sevir.2G164500, Sevir.9G341100, Sevir.J012900, Sevir.9G052300, Sevir.4G288000, Sevir.9G032700, Sevir.1G139200,
Sevir.4G019700, Sevir.9G131000, Sevir.1G179100, Sevir.9G406200, Sevir.3G377500, Sevir.5G181100, Sevir.2G217500, Sevir.6G081200, Sevir.9G043900, Sevir.3G043200, Sevir.5G046300, Sevir.1G076700, Sevir.3G010400, Sevir.2G027000, Sevir.9G176200, Sevir.2G410800, Sevir.9G223000, Sevir.7G326000, Sevir.3G416400, Sevir.3G130100, Sevir.7G000300, Sevir.9G508200, Sevir.1G370100, Sevir.5G285800, Sevir.9G456300
